Pathway: Spliceosome - Cuculus canorus (common cuckoo)
KEGG pathway cuca03040
Organism: Cuculus canorus (common cuckoo) (Eukaryotes > Animals > Birds > other Neoaves)
Derived from the reference map by orthology, which does not show that the pathway is active here.
Only part of this genome's gene assignments is listed here.
Class: Genetic Information Processing > Transcription

Genes
HSPA8 (104056292): heat shock 70kDa protein 1/6/8 [K03283]
SNW1 (104064444): SNW domain-containing protein 1 [K06063]
PPIE (104060078): peptidyl-prolyl cis-trans isomerase E [K09564; EC 5.2.1.8]
PPIH (104068858): peptidyl-prolyl cis-trans isomerase H isoform X1 [K09567; EC 5.2.1.8]
PRPF19 (104063371): pre-mRNA-processing factor 19 [K10599; EC 2.3.2.27]
SNRPB (104057056): small nuclear ribonucleoprotein B and B' [K11086]
SNRPD1 (104068828): small nuclear ribonucleoprotein D1 [K11087]
SNRPD3 (104068443): small nuclear ribonucleoprotein D3 [K11088]
SNRPA (128850020): U1 small nuclear ribonucleoprotein A [K11091]
SNRPA1 (104062958): U2 small nuclear ribonucleoprotein A' [K11092]
128849754: U1 small nuclear ribonucleoprotein 70kDa [K11093]
SNRPB2 (104055388): U2 small nuclear ribonucleoprotein B'' [K11094]
SNRPC (104064931): U1 small nuclear ribonucleoprotein C [K11095]
SNRPD2 (104054248): small nuclear ribonucleoprotein D2 [K11096]
SNRPE (104060282): small nuclear ribonucleoprotein E [K11097]
SNRPF (104055171): small nuclear ribonucleoprotein F [K11098]
SNRPG (104061132): small nuclear ribonucleoprotein G [K11099]
LSM2 (104059737): U6 snRNA-associated Sm-like protein LSm2 [K12621]
LSM3 (104068021): U6 snRNA-associated Sm-like protein LSm3 [K12622]
LSM4 (104065843): U6 snRNA-associated Sm-like protein LSm4 [K12623]
LSM5 (104065949): U6 snRNA-associated Sm-like protein LSm5 [K12624]
LSM6 (104067518): U6 snRNA-associated Sm-like protein LSm6 [K12625]
LSM7 (104064653): U6 snRNA-associated Sm-like protein LSm7 [K12626]
LSM8 (104064320): U6 snRNA-associated Sm-like protein LSm8 [K12627]
PRPF4 (104059150): U4/U6 small nuclear ribonucleoprotein PRP4 [K12662]
PPIL1 (104062294): peptidyl-prolyl cis-trans isomerase-like 1 isoform X1 [K12733; EC 5.2.1.8]
HNRNPA3 (104054583): heterogeneous nuclear ribonucleoprotein A1/A3 [K12741]
HNRNPA1 (104062902): heterogeneous nuclear ribonucleoprotein A1/A3 [K12741]
DDX46 (104060935): probable ATP-dependent RNA helicase DDX46 [K12811; EC 5.6.2.7]
DDX39B (128849621): spliceosome RNA helicase DDX39B [K12812; EC 5.6.2.7]
DHX16 (128849595): pre-mRNA-splicing factor ATP-dependent RNA helicase DHX16 [K12813; EC 5.6.2.6]
DHX38 (104064602): pre-mRNA-splicing factor ATP-dependent RNA helicase PRP16 [K12815; EC 5.6.2.6]
CDC40 (104062774): pre-mRNA-processing factor 17 [K12816]
PRPF18 (104066189): pre-mRNA-splicing factor 18 [K12817]
104054451: ATP-dependent RNA helicase DHX8 [K12818; EC 5.6.2.6]
128854579: ATP-dependent RNA helicase DHX8 [K12818; EC 5.6.2.6]
SLU7 (104062914): pre-mRNA-processing factor SLU7 [K12819]
DHX15 (104063294): ATP-dependent RNA helicase DHX15 [K12820; EC 5.6.2.6]
PRPF40A (104056191): pre-mRNA-processing factor 40 [K12821]
RBM25 (104061806): RNA-binding protein 25 [K12822]
DDX5 (104061979): probable ATP-dependent RNA helicase DDX5 isoform X1 [K12823; EC 5.6.2.7]
TCERG1 (104060371): transcription elongation regulator 1 [K12824]
SF3A1 (104056141): splicing factor 3A subunit 1 [K12825]
SF3A2 (104060923): splicing factor 3A subunit 2 [K12826]
SF3A3 (104062375): splicing factor 3A subunit 3 [K12827]
SF3B1 (104066337): splicing factor 3B subunit 1 [K12828]
SF3B3 (104067237): splicing factor 3B subunit 3 [K12830]
SF3B4 (104058100): splicing factor 3B subunit 4 [K12831]
SF3B5 (128851718): splicing factor 3B subunit 5 [K12832]
SF3B6 (104058870): pre-mRNA branch site protein p14 [K12833]
PHF5A (104055494): PHD finger-like domain-containing protein 5A [K12834]
DDX42 (104054442): ATP-dependent RNA helicase DDX42 isoform X1 [K12835; EC 5.6.2.7]
U2AF1 (104059242): splicing factor U2AF 35 kDa subunit [K12836]
U2AF2 (128849781): splicing factor U2AF 65 kDa subunit [K12837]
PUF60 (104057186): poly(U)-binding-splicing factor PUF60 [K12838]
SMNDC1 (104065663): survival of motor neuron-related-splicing factor 30 [K12839]
RBM17 (104065018): splicing factor 45 [K12840]
CHERP (104060948): calcium homeostasis endoplasmic reticulum protein [K12841]
U2SURP (104063695): U2-associated protein SR140 [K12842]
PRPF3 (104056865): U4/U6 small nuclear ribonucleoprotein PRP3 [K12843]
PRPF31 (128849782): U4/U6 small nuclear ribonucleoprotein PRP31 [K12844]
SNU13 (104055535): U4/U6 small nuclear ribonucleoprotein SNU13 [K12845]
SNRNP27 (128849215): U4/U6.U5 tri-snRNP-associated protein 3 [K12846]
USP39 (104054221): U4/U6.U5 tri-snRNP-associated protein 2 [K12847]
ZMAT2 (104054834): U4/U6.U5 tri-snRNP component SNU23 [K12848]
PRPF38A (104060144): pre-mRNA-splicing factor 38A [K12849]
PRPF38B (104054743): pre-mRNA-splicing factor 38B [K12850]
EFTUD2 (104064881): 116 kDa U5 small nuclear ribonucleoprotein component [K12852]
SNRNP200 (104066989): U5 small nuclear ribonucleoprotein 200 kDa helicase [K12854; EC 5.6.2.6]
PRPF6 (104060828): pre-mRNA-processing factor 6 [K12855]
PRPF8 (104058638): pre-mRNA-processing factor 8 [K12856]
SNRNP40 (104062490): Prp8 binding protein [K12857]
DDX23 (104055009): probable ATP-dependent RNA helicase DDX23 isoform X1 [K12858; EC 5.6.2.7]
TXNL4A (104055755): U5 snRNP protein, DIM1 family [K12859]
CDC5L (104067659): pre-mRNA-splicing factor CDC5/CEF1 [K12860]
BCAS2 (104067070): pre-mRNA-splicing factor SPF27 [K12861]
PLRG1 (104055269): pleiotropic regulator 1 [K12862]
CWC15 (104064084): protein CWC15 [K12863]
CTNNBL1 (104060853): beta-catenin-like protein 1 [K12864]
PQBP1 (104055627): polyglutamine-binding protein 1 [K12865]
WBP11 (104068643): WW domain-binding protein 11 [K12866]
SYF2 (104061514): pre-mRNA-splicing factor SYF2 [K12868]
CRNKL1 (104059303): crooked neck [K12869]
ISY1 (104064635): pre-mRNA-splicing factor ISY1 [K12870]
CCDC12 (104055040): coiled-coil domain-containing protein 12 [K12871]
RBM22 (104059562): pre-mRNA-splicing factor RBM22/SLT11 [K12872]
BUD31 (104062510): bud site selection protein 31 [K12873]
AQR (104064872): intron-binding protein aquarius [K12874]
RBM8A (104065426): RNA-binding protein 8A [K12876]
MAGOH (104060137): protein mago nashi [K12877]
THOC1 (104063004): THO complex subunit 1 [K12878]
THOC2 (104068500): THO complex subunit 2 [K12879]
THOC3 (104065610): THO complex subunit 3 [K12880]
ALYREF (104057623): THO complex subunit 4 [K12881]
NCBP1 (104059509): nuclear cap-binding protein subunit 1 [K12882]
128850275: nuclear cap-binding protein subunit 1 [K12882]
104069034: nuclear cap-binding protein subunit 2 [K12883]
HNRNPC (128850155): heterogeneous nuclear ribonucleoprotein C1/C2 [K12884]
RBMX (104060680): heterogeneous nuclear ribonucleoprotein G [K12885]
HNRNPK (104059916): heterogeneous nuclear ribonucleoprotein K [K12886]
128850218: heterogeneous nuclear ribonucleoprotein K [K12886]
HNRNPM (104060932): heterogeneous nuclear ribonucleoprotein M [K12887]
HNRNPU (104058203): heterogeneous nuclear ribonucleoprotein U [K12888]
SRSF1 (104065003): serine/arginine-rich splicing factor 1 [K12890]
SRSF2 (104068668): serine/arginine-rich splicing factor 2/8 [K12891]
SRSF3 (104062282): serine/arginine-rich splicing factor 3 [K12892]
SRSF4 (104059519): serine/arginine-rich splicing factor 4/5/6 [K12893]
SRSF5 (104061635): serine/arginine-rich splicing factor 4/5/6 [K12893]
104062710: serine/arginine-rich splicing factor 4/5/6 [K12893]
SRSF6 (104063238): serine/arginine-rich splicing factor 4/5/6 [K12893]
SRSF7 (104055420): serine/arginine-rich splicing factor 7 [K12896]
TRA2B (104067418): transformer-2 protein [K12897]
TRA2A (104068027): transformer-2 protein [K12897]
SRSF10 (104060067): serine/arginine-rich splicing factor 10 [K12900]
EIF4A3 (104055424): eukaryotic initiation factor 4A-III [K13025; EC 5.6.2.7]
FUS (128850075): RNA-binding protein FUS [K13098]
BUD13 (104068724): pre-mRNA-splicing factor CWC26 [K13106]
RBMX2 (104060507): RNA-binding motif protein, X-linked 2 [K13107]
SNIP1 (104062381): smad nuclear-interacting protein 1 [K13108]
THOC5 (104056117): THO complex subunit 5 [K13174]
THOC6 (128850077): THO complex subunit 6 [K13175]
THOC7 (104061200): THO complex subunit 7 [K13176]
128850640: U2 spliceosomal RNA [K14277]
128852196: U2 spliceosomal RNA [K14277]
CASC3 (104067865): protein CASC3 [K14323]
CWC25 (104055567): pre-mRNA-splicing factor CWC25 [K28450]
YJU2 (104060933): splicing factor YJU2 [K28527]
